Organism: Xylaria multiplex. Proteins placed by automatic annotation (unreviewed entries).

Member: galactokinase (EC 2.7.1.6). Genes: GQX73_g8594 (A0A7C8MHU4)
  alpha-D-galactose + ATP = alpha-D-galactose 1-phosphate + ADP + H(+) [RHEA:13553]
Member: UDP-glucose--hexose-1-phosphate uridylyltransferase (EC 2.7.7.12). Genes: GQX73_g6322 (A0A7C8MSG5)
  alpha-D-galactose 1-phosphate + UDP-alpha-D-glucose = alpha-D-glucose 1-phosphate + UDP-alpha-D-galactose [RHEA:13989]
Member: UDP-glucose 4-epimerase (EC 5.1.3.2). Genes: GQX73_g2448 (A0A7C8MWB5)
  UDP-alpha-D-glucose = UDP-alpha-D-galactose [RHEA:22168]

Pathway: galactose metabolism (carbohydrate metabolism) in Xylaria multiplex.
